FMN biosynthesis in Arenimonas terrae

Class: Cofactor biosynthesis. Proteins placed by automatic annotation (unreviewed entries).

Sub-pathway: FMN from riboflavin (ATP route)
Step 1 of 1: riboflavin kinase (EC 2.7.1.26); FAD synthase (EC 2.7.7.2). Genes: E1B00_05060 (A0A5C4RVS8)
  riboflavin + ATP = FMN + ADP + H(+) [RHEA:14357]
  FMN + ATP + H(+) = FAD + diphosphate [RHEA:17237]
